Organism: Streptomyces spectabilis. Proteins placed by automatic annotation (unreviewed entries).

Member: thymidylate synthase (EC 2.1.1.45). Genes: thyA (FHS40_000503, A0A5P2X6Z6)
  dUMP + (6R)-5,10-methylene-5,6,7,8-tetrahydrofolate = 7,8-dihydrofolate + dTMP [RHEA:12104]

Pathway: dTTP biosynthesis (pyrimidine metabolism) in Streptomyces spectabilis.
